GMP biosynthesis in Mycolicibacterium aromaticivorans JS19b1 = JCM 16368

Class: Purine metabolism. Proteins placed by automatic annotation (unreviewed entries).

Sub-pathway: GMP from XMP (L-Gln route)
Step 1 of 1: GMP synthase (glutamine-hydrolyzing) (EC 6.3.5.2). Genes: guaA (Y900_007350, A0A064CEN1)
  XMP + L-glutamine + ATP + H2O = GMP + L-glutamate + AMP + diphosphate + 2 H(+) [RHEA:11680]
